Carbamoyl phosphate degradation in Pseudoflavonifractor capillosus ATCC 29799

Class: Metabolic intermediate metabolism. Proteins placed by automatic annotation (unreviewed entries).

Sub-pathway: CO(2) and NH(3) from carbamoyl phosphate
Step 1 of 1: carbamate kinase (EC 2.7.2.2). Genes: BACCAP_01360 (A6NT31)
  hydrogencarbonate + NH4(+) + ATP = carbamoyl phosphate + ADP + H2O + H(+) [RHEA:10152]
